RNA processing > pre-mRNA splicing > U2-type-intron-specific major spliceosome > U4/U6 small nuclear ribonucleoprotein particle (snRNP) > protein factor (PRPF3)
Setaria italica, MapMan bin assignment (PLAZA 5.0)

Identifier: 16.2.1.3.1
Parent bin: RNA processing > pre-mRNA splicing > U2-type-intron-specific major spliceosome > U4/U6 small nuclear ribonucleoprotein particle (snRNP)

Genes assigned to this bin (1):
- Seita.2G153600
